EMBL GEMs Moraxella nonliquefaciens CCUG 348: Glycine, serine, alanine, and threonine metabolism
Organism: Moraxella nonliquefaciens CCUG 348
3 reactions and 3 genes.
The model file names no subsystems; reactions are grouped by the subsystem or pathway that their identifiers have in BiGG, VMH, KEGG or MetaCyc, so a group may be only a fragment of its pathway.

reaction | equation | compartment | EC | gene rule | PMID
HSDx | L-Homoserine + NAD+ <=> L-Aspartate 4-semialdehyde + H+ + NADH | cytosol | 1.1.1.3 | I6G26_RS03395 | -
THRA2i: L-allo-Threonine Aldolase | L-Allo-threonine => Acetaldehyde + Glycine | cytosol | 4.1.2.5 | I6G26_RS10805 or glyA | -
THRAi: Threonine aldolase | L-Threonine => Acetaldehyde + Glycine | cytosol | 4.1.2.5 | I6G26_RS10805 or glyA | -

Genes: I6G26_RS03395, I6G26_RS10805, glyA